L-leucine biosynthesis in Paracoccidioides lutzii

Class: Amino-acid biosynthesis. Proteins placed by automatic annotation (unreviewed entries).

Sub-pathway: L-leucine from 3-methyl-2-oxobutanoate
Step 2 of 4: 3-isopropylmalate dehydratase (EC 4.2.1.33). Genes: PAAG_03296 (C1GY13)
  (2R,3S)-3-isopropylmalate = (2S)-2-isopropylmalate [RHEA:32287]
Step 3 of 4: 3-isopropylmalate dehydrogenase (EC 1.1.1.85). Genes: PAAG_05328 (C1H3I5)
  (2R,3S)-3-isopropylmalate + NAD(+) = 4-methyl-2-oxopentanoate + CO2 + NADH [RHEA:32271]
